Menaquinone biosynthesis in Filimonas effusa

Class: Quinol/quinone metabolism. Proteins placed by automatic annotation (unreviewed entries).

Sub-pathway: menaquinol from 1,4-dihydroxy-2-naphthoate
Step 2 of 2: demethylmenaquinone methyltransferase (EC 2.1.1.163). Genes: ubiE (ESB13_19720, A0A4Q1D1L1)
  a 2-demethylmenaquinol + S-adenosyl-L-methionine = a menaquinol + S-adenosyl-L-homocysteine + H(+) [RHEA:42640]

Not placed at a step:
Member: futalosine hydrolase (EC 3.2.2.26). Genes: mqnB (ESB13_20855, A0A4V1M9J7)
  futalosine + H2O = dehypoxanthine futalosine + hypoxanthine [RHEA:25904]
Member: aminodeoxyfutalosine synthase (EC 2.5.1.120). Genes: mqnE (ESB13_05780, A0A4Q1DA92)
  3-[(1-carboxyvinyl)-oxy]benzoate + S-adenosyl-L-methionine + H2O = 6-amino-6-deoxyfutalosine + hydrogencarbonate + L-methionine + H(+) [RHEA:33075]
Member: 5,8-dihydroxy-2-naphthoate synthase (EC 4.1.99.29). Genes: mqnD (ESB13_20850, A0A4Q1D2E2)
  cyclic dehypoxanthinylfutalosinate = 1,4-dihydroxy-6-naphthoate + dihydroxyacetone [RHEA:33087]
Member: chorismate dehydratase (EC 4.2.1.151). Genes: mqnA (ESB13_03715, A0A4Q1DBN9)
  chorismate = 3-[(1-carboxyvinyl)-oxy]benzoate + H2O [RHEA:40051]
